Pathway: Integrated stress response (ISR) signaling pathway - Campylobacter devanensis
KEGG pathway cdev04156
Organism: Campylobacter devanensis (Prokaryotes > Bacteria > Campylobacterota > Campylobacter)
Projected from a reference pathway through KEGG orthologs, so not all of it need apply to this organism.
Class: Cellular Processes > Cell growth and death

Genes:
dnaK (CIGN_0755): molecular chaperone DnaK [K04043]
groEL (CIGN_1159): chaperonin GroEL [K04077; EC 5.6.1.7]
htpG (CIGN_0890): molecular chaperone HtpG [K04079]
